# Nucleotide metabolism > purines > salvage pathway

Organism: Digitaria exilis
Source: MapMan bin assignment (PLAZA 5.0)

Nucleotide metabolism > purines > salvage pathway > adenine phosphoribosyltransferase (6):
Dexi1A01G0020420 Dexi1B01G0019090 Dexi3A01G0033920 Dexi3B01G0035540 Dexi7A01G0011810 Dexi7B01G0012480

Nucleotide metabolism > purines > salvage pathway > hypoxanthine/guanine phosphoribosyltransferase (2):
- Dexi3A01G0013430
- Dexi3B01G0013660

Nucleotide metabolism > purines > salvage pathway > adenosine kinase (4):
Dexi1A01G0020860 Dexi1B01G0019500 Dexi7A01G0012780 Dexi7B01G0013550

Identifier: 6.1.3
Parent bin: Nucleotide metabolism > purines
Child terms with annotated genes: Nucleotide metabolism > purines > salvage pathway > adenine phosphoribosyltransferase (6); Nucleotide metabolism > purines > salvage pathway > hypoxanthine/guanine phosphoribosyltransferase (2); Nucleotide metabolism > purines > salvage pathway > adenosine kinase (4)
